A KEGG organism pathway
Organism: Shewanella bicestrii (Prokaryotes > Bacteria > other Gammaproteobacteria > Shewanella)
Genes are placed on KEGG's reference pathway by orthology. The organism may not use every step.

Reaction sequence 1:
(1) Phosphatidate => CDP-diacylglycerol. CTP + Phosphatidate <=> Diphosphate + CDP-diacylglycerol (R01799, EC 2.7.7.41). Catalysed by phosphatidate cytidylyltransferase: CF168_06850.
(2) CDP-diacylglycerol => Phosphatidylserine. CDP-diacylglycerol + L-Serine <=> CMP + Phosphatidylserine (R01800, EC 2.7.8.8). Catalysed by CDP-diacylglycerol---serine O-phosphatidyltransferase: pssA (CF168_10745); CDP-diacylglycerol---serine O-phosphatidyltransferase: pssA (CF168_04990).
(3) Phosphatidylserine => Phosphatidylethanolamine. Phosphatidylserine <=> Phosphatidylethanolamine + CO2 (R02055, EC 4.1.1.65). Catalysed by phosphatidylserine decarboxylase: psd (CF168_17905).

Further reactions:
* 1,2-Diacyl-sn-glycerol => Phosphatidate. ATP + 1,2-Diacyl-sn-glycerol <=> ADP + Phosphatidate (R02240, EC 2.7.1.107). Catalysed by diacylglycerol kinase (ATP): CF168_08995.
* Phosphatidylcholine => 1-Acyl-sn-glycero-3-phosphocholine. Phosphatidylcholine + H2O <=> 1-Acyl-sn-glycero-3-phosphocholine + Fatty acid (R01315, EC 3.1.1.4). Catalysed by phospholipase A1/A2: CF168_16485.
* Phosphatidylcholine => 2-Acyl-sn-glycero-3-phosphocholine. Phosphatidylcholine + H2O <=> 2-Acyl-sn-glycero-3-phosphocholine + Fatty acid (R01316, EC 3.1.1.32). Catalysed by phospholipase A1/A2: CF168_16485.
* sn-Glycero-3-phosphocholine => sn-Glycerol 3-phosphate + Choline. sn-Glycero-3-phosphocholine + H2O <=> Choline + sn-Glycerol 3-phosphate (R01030, EC 3.1.4.46). Catalysed by glycerophosphoryl diester phosphodiesterase: CF168_03395, CF168_17920.
* sn-Glycerol 3-phosphate <=> Glycerone phosphate. sn-Glycerol 3-phosphate + NAD+ <=> Glycerone phosphate + NADH + H+ (R00842, EC 1.1.1.94). Catalysed by glycerol-3-phosphate dehydrogenase (NAD(P)+): CF168_00295.
* 1-Acyl-sn-glycerol 3-phosphate => Phosphatidate. Phosphatidate + CoA <=> 1-Acyl-sn-glycerol 3-phosphate + Acyl-CoA (R02241, EC 2.3.1.51). Catalysed by 1-acyl-sn-glycerol-3-phosphate acyltransferase: CF168_18005.
* sn-Glycerol 3-phosphate <=> Glycerone phosphate. sn-Glycerol 3-phosphate + NADP+ <=> Glycerone phosphate + NADPH + H+ (R00844, EC 1.1.1.94). Catalysed by glycerol-3-phosphate dehydrogenase (NAD(P)+): CF168_00295.
* sn-Glycerol 3-phosphate <=> Glycerone phosphate. sn-Glycerol 3-phosphate + FAD <=> Glycerone phosphate + FADH2 (R00848, EC 1.1.5.3). Catalysed by glycerol-3-phosphate dehydrogenase: CF168_04240.
* sn-Glycerol 3-phosphate => 1-Acyl-sn-glycerol 3-phosphate. sn-Glycerol 3-phosphate + Acyl-CoA <=> 1-Acyl-sn-glycerol 3-phosphate + CoA (R00851, EC 2.3.1.15). Catalysed by glycerol-3-phosphate O-acyltransferase: CF168_20125.
* sn-Glycerol 3-phosphate => CDP-glycerol. CTP + sn-Glycerol 3-phosphate <=> Diphosphate + CDP-glycerol (R00856, EC 2.7.7.39). Catalysed by glycerol-3-phosphate cytidylyltransferase: CF168_10665.
* sn-Glycerol 3-phosphate => 1-Acyl-sn-glycerol 3-phosphate. Acyl phosphate + sn-Glycerol 3-phosphate <=> 1-Acyl-sn-glycerol 3-phosphate + Orthophosphate (R12241, EC 2.3.1.275). Catalysed by acyl phosphate:glycerol-3-phosphate acyltransferase: CF168_05440.
* Phosphatidylserine => 2-Acyl-sn-glycero-3-phosphoserine. Phosphatidylserine + H2O <=> 2-Acyl-sn-glycero-3-phosphoserine + Fatty acid (R04034, EC 3.1.1.32). Catalysed by phospholipase A1/A2: CF168_16485.
* Phosphatidylethanolamine => 1-Acyl-sn-glycero-3-phosphoethanolamine. Phosphatidylethanolamine + H2O <=> 1-Acyl-sn-glycero-3-phosphoethanolamine + Fatty acid (R02053, EC 3.1.1.4). Catalysed by phospholipase A1/A2: CF168_16485.
* sn-Glycero-3-phosphoethanolamine => Ethanolamine + sn-Glycerol 3-phosphate. sn-Glycero-3-phosphoethanolamine + H2O <=> Ethanolamine + sn-Glycerol 3-phosphate (R01470, EC 3.1.4.46). Catalysed by glycerophosphoryl diester phosphodiesterase: CF168_03395, CF168_17920.
* Phosphatidylethanolamine => 2-Acyl-sn-glycero-3-phosphoethanolamine. Phosphatidylethanolamine + H2O <=> 2-Acyl-sn-glycero-3-phosphoethanolamine + Fatty acid (R02054, EC 3.1.1.32). Catalysed by phospholipase A1/A2: CF168_16485.
* CDP-diacylglycerol => Phosphatidylglycerophosphate. CDP-diacylglycerol + sn-Glycerol 3-phosphate <=> CMP + Phosphatidylglycerophosphate (R01801, EC 2.7.8.5). Catalysed by CDP-diacylglycerol---glycerol-3-phosphate 3-phosphatidyltransferase: pgsA (CF168_12665).
* Phosphatidylglycerophosphate => Phosphatidylglycerol. Phosphatidylglycerophosphate + H2O <=> Phosphatidylglycerol + Orthophosphate (R02029, EC 3.1.3.27). Catalysed by phosphatidylglycerophosphatase A: CF168_15190; phosphatidylglycerophosphatase B: CF168_19030.
* Phosphatidylglycerol => Cardiolipin. Phosphatidylglycerol + Phosphatidylethanolamine <=> Cardiolipin + Ethanolamine (R11062, EC 2.7.8.-). Catalysed by cardiolipin synthase C: CF168_13650.

Other genes on the map:
* CF168_20780: alpha/beta hydrolase [K01048; EC 3.1.1.5]

This pathway is Glycerophospholipid metabolism - Shewanella bicestrii.
KEGG pathway sbj00564
Class: Metabolism > Lipid metabolism

Modules complete in this genome:
* Phosphatidylethanolamine (PE) biosynthesis, PA => PS => PE (M00093)
